Alpha 6 beta 4 signaling
Organism: Danio rerio. WikiPathways WP244.
This pathway was inferred from Homo sapiens pathway WP244.gpml (WP244_r140866) with a 94.0% conversion rate.
Classified as: integrin mediated signaling pathway; signaling pathway

The integrin alpha6beta4 was discovered in the late 1980s by two different groups and was called either alphaEbeta4 or Ic-Ic binding protein (Ic-IcBP) (1,2). The alpha6beta4 integrin is a component of Hemidesmosomes (HDs) (3, 4,5). Increased expression of alphaEbeta4 and changes in its distribution is found to be correlated with increased aggressiveness of tumors and poor prognosis (6, 7). Although integrin alpha6beta4, can interact with different laminin isoforms, its preferred ligand in the epidermal BM is laminin-5 (8, 9). The beta4 integrin is a large protein and has a cytoplasmic domain of more than 1000 amino acids (10, 11). This domain contains a Na-Ca exchanger (CalX) motif followed by two pairs of type III fibronectin (FNIII) domains separated by a connecting segment (CS). It is found to associate with the intermediate filament system through plectin and BP230, which are components of hemidesmosomes (12,13,14). Interaction of intgrin beta4 with components of hemidesmosomes including plectin, BP230 and BP180 is found to be important in signaling events associated with cell growth, survival, and migration under physiological and pathological conditions.

Studies have shown that beta4 can regulate keratinocyte migration both positively and negatively (15,16,17,18). It is also found to regulate cell survival in keratinocytes in cell culture systems under stress in a PI3K/Akt pathway dependent manner (19,18). However, alpha6beta4 was not found to have any effect on keratinocyte survival in vivo (20, 18, 16). Apart from its effects on keratinocytes, evidence suggests that integrin alpha6beta4 is important in cancer cell invasion (21,22,23,24) and survival (25,26,27,28,16,29). The cancer cell invasion is regulated through a IRS/PI3K dependent process while the effect on carcinoma cell survival in a PI3K/Akt and dependent manner. Activation of the transcription factors NFkappaB and NF-IL6 in a p38Mapk dependent pathway and subsequent activation of IL6 gene expression was shown to be mechanism of alpha6beta4 induced survival of thymocytes and proliferation of thymic epithelial cells (27,30). Integrin alpha6beta4 is also known activate the Ras/Raf/MEK/ERK cascade which is found to be involved in the regulation of cell cycle (31,32,33,34).
NetPath (http://www.netpath.org) is a collaborative project between PandeyLab at Johns Hopkins University (http://pandeylab.igm.jhmi.edu) and the Institute of Bioinformatics (http://www.ibioinformatics.org).  If you use this pathway, please cite the NetPath website until the pathway is published.

Steps of the pathway (the order is not curated; it follows the arrows of the diagram):
1. itgb4 -> ptk2ab + ptpn11a + shc1 + Deubiquitination + Ubiquitination + Sumoylation + Transport + Dephosphorylation + Acetylation + Phosphorylation + Deacetylation + Desumoylation + Methylation + Inhibition + Protein-protein interaction + PM (this step inhibits Inhibition; this step -> Positive regulation of gene expression (transcription/translation); this step -> Positive regulation of gene expression (transcription/translation); Activation of alpha6 beta 4 integrin leads to the interaction of FAK with β4 integrin subunit in HUVECs cells.)
2. itgb4 -> rac1a + RHOA + irs1 (dashed line)
3. ptk2ab -> grb2a
4. grb2a -> sos1
5. sos1 -> hrasb {GTP} (dashed line; Alpha 6 beta 4 ligation induces the activation of H-ras)
6. hrasb {GTP} -> mapk1 (dashed line; Alpha 6 beta 4 ligation induces the activation of ERK1/2)
7. rac1a -> Cofilin (dashed line)
8. Cofilin -> Regulation of (dashed line)
9. ptpn11a -> src {P} (dashed line)
10. src {P} -> ptk2ab (Alpha 6 beta 4 integrin induces the association and recruitment of src to the FAK involved focal adhesion complex.; SRC phosphorylates PTK2 at the Tyr925 site in B16-F10 cells.)
11. src {P} -> gab1 {P} (dashed line)
12. src {P} -> mapk14b (dashed line)
13. shc1 -> grb2a (SHC1 interacts with GRB2 in primary human keratinocytes and A431 cells.)
14. RHOA -> Regulation of (dashed line)
15. prkcdb -> itgb4 (with prkcaa)
16. irs2b -> pik3r1 (PIK3R1 interacts with IRS1 in MDA-MB-435 cells.; PIK3R1 interacts with IRS2 in MDA-MB-435 cells. IRS proteins contain several PI3K binding sites, and involved in the activation of PI3K.)
17. pik3r2 -> LO018430.2 {P} (dashed line; PIK3R1 phosphorylates AKT1 upon stimulation of beta4 integrin receptor in A431 cells.)
18. LO018430.2 {P} -> mtor (dashed line)
19. mtor -> eif4ebp1

Gene products (31): itgb4, mapk14b, ptk2ab, mtor, mapk1, irs2b, itga6a, prkcdb, mapk3, gab1, CABZ01092781.1, lamb1b, LO018430.2, eif4ebp1, lama5, lamc2, ptpn11a, pik3r2, si:ch211-241e1.3, sos1, lamb2, irs1, grb2a, rac1a, lama1, shc1, lamb3, pik3r1, src, hrasb, prkcaa

Diagram labels: LEGEND; Label; Protein; mRNA; Enzyme complex; Protein - protein dissociation; Leads to through unknown mechanism; Negative regulation of gene expression; Auto catalysis; Demethylation; Palmitoylation; Proteolytic cleavage; Induced catalysis; Induced activation; Small molecule; Molecule; Translocation; Plasma membrane; Cytoplasm; Extracellular; Endosome; Endoplasmic reticulum; Golgi apparatus; Mitochondrion; Nucleus
Notes on components:
- itga6a: ITGB4 interacts with ITGA6 in PA-JEB keratinocytes, 804G cells,MDA-MB-435 cells and HUVECs.
References:
- Kandasamy K et al. (2010) NetPath: a public resource of curated signal transduction pathways. Genome Biol. PMID 20067622